Arginine biosynthesis - Microvirgula aerodenitrificans
KEGG pathway maer00220
Organism: Microvirgula aerodenitrificans (Prokaryotes > Bacteria > Betaproteobacteria > Microvirgula)
Projected from a reference pathway through KEGG orthologs, so not all of it need apply to this organism.
Class: Metabolism > Amino acid metabolism

[Ornithine biosynthesis, glutamate => ornithine (module M00028, complete in this genome)]
1) L-Glutamate => N-Acetyl-L-glutamate. Acetyl-CoA + L-Glutamate <=> CoA + N-Acetyl-L-glutamate (R00259, EC 2.3.1.1). Catalysed by glutamate N-acetyltransferase / amino-acid N-acetyltransferase: argJ (DAI18_03110); amino-acid N-acetyltransferase: DAI18_03070.
2) N-Acetyl-L-glutamate => N-Acetyl-L-glutamate 5-phosphate. ATP + N-Acetyl-L-glutamate <=> ADP + N-Acetyl-L-glutamate 5-phosphate (R02649, EC 2.7.2.8). Catalysed by acetylglutamate kinase: argB (DAI18_04070).
3) N-Acetyl-L-glutamate 5-phosphate => N-Acetyl-L-glutamate 5-semialdehyde. N-Acetyl-L-glutamate 5-semialdehyde + Orthophosphate + NADP+ <=> N-Acetyl-L-glutamate 5-phosphate + NADPH + H+ (R03443, EC 1.2.1.38). Catalysed by N-acetyl-gamma-glutamyl-phosphate reductase: DAI18_03685.
4) N-Acetyl-L-glutamate 5-semialdehyde => N-Acetylornithine. N-Acetylornithine + 2-Oxoglutarate <=> N-Acetyl-L-glutamate 5-semialdehyde + L-Glutamate (R02283, EC 2.6.1.11). Catalysed by acetylornithine/N-succinyldiaminopimelate aminotransferase: DAI18_17460.
5) N-Acetylornithine <=> L-Ornithine. N-Acetylornithine + L-Glutamate <=> L-Ornithine + N-Acetyl-L-glutamate (R02282, EC 2.3.1.35). Catalysed by glutamate N-acetyltransferase / amino-acid N-acetyltransferase: argJ.

[Arginine biosynthesis, ornithine => arginine (module M00844, complete in this genome)]
1) Carbamoyl phosphate + L-Ornithine => L-Citrulline. Carbamoyl phosphate + L-Ornithine <=> Orthophosphate + L-Citrulline (R01398, EC 2.1.3.3). Catalysed by ornithine carbamoyltransferase: DAI18_03345, DAI18_03365.
2) L-Citrulline + L-Aspartate => N-(L-Arginino)succinate. ATP + L-Citrulline + L-Aspartate <=> AMP + Diphosphate + N-(L-Arginino)succinate (R01954, EC 6.3.4.5). Catalysed by argininosuccinate synthase: DAI18_18780.
3) N-(L-Arginino)succinate => L-Arginine + Fumarate. N-(L-Arginino)succinate <=> Fumarate + L-Arginine (R01086, EC 4.3.2.1). Catalysed by argininosuccinate lyase: argH (DAI18_05770).

[Ornithine-ammonia cycle (module M00978, partly present)]
1) Ammonia => L-Glutamine. ATP + L-Glutamate + Ammonia <=> ADP + Orthophosphate + L-Glutamine (R00253, EC 6.3.1.2). Catalysed by glutamine synthetase: glnA (DAI18_10120), DAI18_01925, DAI18_06615.
2) L-Glutamine => Carbamoyl phosphate. 2 ATP + L-Glutamine + HCO3- + H2O <=> 2 ADP + Orthophosphate + L-Glutamate + Carbamoyl phosphate (R00575, EC 6.3.5.5). Catalysed by carbamoyl-phosphate synthase large subunit: carB (DAI18_04655); carbamoyl-phosphate synthase small subunit: DAI18_04665.
3) Carbamoyl phosphate => L-Citrulline. Reaction R01398 (DAI18_03345, DAI18_03365), as in step 1 of module M00844.
4) L-Citrulline => N-(L-Arginino)succinate. Reaction R01954 (DAI18_18780), as in step 2 of module M00844.
5) N-(L-Arginino)succinate => L-Arginine. Reaction R01086 (argH), as in step 3 of module M00844.
6) L-Arginine => CO2 + Ammonia. Reaction R13308. No gene is listed for this step.

[Further reactions]
* L-Glutamate <=> Ammonia. L-Glutamate + NAD+ + H2O <=> 2-Oxoglutarate + Ammonia + NADH + H+ (R00243, EC 1.4.1.2). Catalysed by glutamate dehydrogenase: DAI18_01380.
* Ammonia <=> Carbamoyl phosphate. ATP + Ammonia + HCO3- <=> ADP + Carbamoyl phosphate + H2O (R00150, EC 2.7.2.2). Catalysed by carbamate kinase: arcC (DAI18_03340), arcC (DAI18_03360).
* L-Glutamate <=> Ammonia. L-Glutamate + NADP+ + H2O <=> 2-Oxoglutarate + Ammonia + NADPH + H+ (R00248, EC 1.4.1.4). Catalysed by glutamate dehydrogenase (NADP+): DAI18_15780.
* L-Arginine <=> L-Citrulline. L-Arginine + H2O <=> L-Citrulline + Ammonia (R00552, EC 3.5.3.6). Catalysed by arginine deiminase: DAI18_03350, DAI18_03370.
* L-Glutamine => Ammonia. L-Glutamine + H2O <=> L-Glutamate + Ammonia (R00256, EC 6.3.5.5). Catalysed by carbamoyl-phosphate synthase large subunit: carB; carbamoyl-phosphate synthase small subunit: DAI18_04665.
* 2-Oxoglutarate => L-Glutamate. L-Alanine + 2-Oxoglutarate <=> Pyruvate + L-Glutamate (R00258, EC 2.6.1.2). Catalysed by alanine-synthesizing transaminase: DAI18_02445.
* 2-Oxoglutarate => L-Glutamate. L-Aspartate + 2-Oxoglutarate <=> Oxaloacetate + L-Glutamate (R00355, EC 2.6.1.1). Catalysed by aspartate aminotransferase: DAI18_11820, DAI18_13975.

[Modules complete in this genome]
* Ornithine biosynthesis, glutamate => ornithine (M00028)
* Arginine biosynthesis, ornithine => arginine (M00844)
